RNA biosynthesis > RNA polymerase II-dependent transcription > RNA polymerase-II assembly and nuclear import > nuclear import factor (GPN2/QQT1)
Pisum sativum, MapMan bin assignment (PLAZA 5.0)

Identifier: 15.3.1.4
Parent bin: RNA biosynthesis > RNA polymerase II-dependent transcription > RNA polymerase-II assembly and nuclear import

Genes assigned to this bin (1):
- Psat4g133760
